L-proline biosynthesis in Pichia inconspicua

Class: Amino-acid biosynthesis. Proteins placed by automatic annotation (unreviewed entries).

Sub-pathway: L-glutamate 5-semialdehyde from L-glutamate
Step 2 of 2: glutamate-5-semialdehyde dehydrogenase (EC 1.2.1.41). Genes: CANINC_003310 (A0A4T0WZ27)
  L-glutamate 5-semialdehyde + phosphate + NADP(+) = L-glutamyl 5-phosphate + NADPH + H(+) [RHEA:19541]

Sub-pathway: L-glutamate 5-semialdehyde from L-ornithine
Step 1 of 1: ornithine aminotransferase (EC 2.6.1.13). Genes: CANINC_003577 (A0A4T0WYB9)
  a 2-oxocarboxylate + L-ornithine = L-glutamate 5-semialdehyde + an L-alpha-amino acid [RHEA:13877]

Sub-pathway: L-proline from L-glutamate 5-semialdehyde
Step 1 of 1: pyrroline-5-carboxylate reductase (EC 1.5.1.2). Genes: CANINC_003978 (A0A4T0WX78)
  L-proline + NADP(+) = (S)-1-pyrroline-5-carboxylate + NADPH + 2 H(+) [RHEA:14109]
